# Redox homeostasis > ascorbate-based redox regulation > ascorbate metabolism > L-galactose biosynthesis pathway > GDP-D-mannose pyrophosphorylase (VTC1)

Organism: Cucumis sativus
Source: MapMan bin assignment (MapMan store resource 536)

Genes assigned to this bin (1):
- csav3_6g001370

Identifier: 10.5.8.1.3
Parent bin: Redox homeostasis > ascorbate-based redox regulation > ascorbate metabolism > L-galactose biosynthesis pathway
